Organism: Chloropsis cyanopogon. Proteins placed by automatic annotation (unreviewed entries).

Sub-pathway: N-acetylputrescine from putrescine
Step 1 of 1: diamine N-acetyltransferase (EC 2.3.1.57). Genes: Sat1 (CHLCYA_R09186, A0A852BF40)
  an alkane-alpha,omega-diamine + acetyl-CoA = an N-acetylalkane-alpha,omega-diamine + CoA + H(+) [RHEA:11116]
  spermidine + acetyl-CoA = N(1)-acetylspermidine + CoA + H(+) [RHEA:28150]
  spermine + acetyl-CoA = N(1)-acetylspermine + CoA + H(+) [RHEA:33099]

Pathway: putrescine degradation (amine and polyamine degradation) in Chloropsis cyanopogon.
